Protoporphyrin-IX biosynthesis in Candidatus Thermokryptus mobilis

Class: Porphyrin-containing compound metabolism. Proteins placed by automatic annotation (unreviewed entries).

Sub-pathway: 5-aminolevulinate from L-glutamyl-tRNA(Glu)
Step 1 of 2: glutamyl-tRNA reductase (EC 1.2.1.70). Genes: hemA (JGI1_01433, A0A0S4N5L4)
  (S)-4-amino-5-oxopentanoate + tRNA(Glu) + NADP(+) = L-glutamyl-tRNA(Glu) + NADPH + H(+) [RHEA:12344]
Step 2 of 2: glutamate-1-semialdehyde 2,1-aminomutase (EC 5.4.3.8). Genes: hemL (JGI1_00330, A0A0S4MWD4)
  (S)-4-amino-5-oxopentanoate = 5-aminolevulinate [RHEA:14265]

Sub-pathway: coproporphyrinogen-III from 5-aminolevulinate
Step 1 of 4: porphobilinogen synthase (EC 4.2.1.24). Genes: JGI1_01483 (A0A0S4N4T5)
  2 5-aminolevulinate = porphobilinogen + 2 H2O + H(+) [RHEA:24064]
Step 4 of 4: uroporphyrinogen decarboxylase (EC 4.1.1.37). Genes: hemE (JGI1_01436, A0A0S4N5D7)
  uroporphyrinogen III + 4 H(+) = coproporphyrinogen III + 4 CO2 [RHEA:19865]

Sub-pathway: protoporphyrinogen-IX from coproporphyrinogen-III (AdoMet route)
Step 1 of 1: coproporphyrinogen dehydrogenase (EC 1.3.98.3). Genes: JGI1_01437 (A0A0S4N4Z1)
  coproporphyrinogen III + 2 S-adenosyl-L-methionine = protoporphyrinogen IX + 2 5'-deoxyadenosine + 2 L-methionine + 2 CO2 [RHEA:15425]
